L-kynurenine degradation in Streptomyces caeruleatus

Class: Amino-acid degradation. Proteins placed by automatic annotation (unreviewed entries).

Sub-pathway: L-alanine and anthranilate from L-kynurenine
Step 1 of 1: kynureninase (EC 3.7.1.3). Genes: kynU (AQJ67_37690, A0A101TKS2)
  L-kynurenine + H2O = anthranilate + L-alanine + H(+) [RHEA:16813]
  3-hydroxy-L-kynurenine + H2O = 3-hydroxyanthranilate + L-alanine + H(+) [RHEA:25143]
